Pathway: Sphingolipid metabolism - Polymorphospora rubra
KEGG pathway pry00600
Organism: Polymorphospora rubra (Prokaryotes > Bacteria > Actinomycetota > Polymorphospora)
The steps and any description are KEGG's general ones. This genome's genes are matched to them by orthology.
Class: Metabolism > Lipid metabolism

[Reactions]
Sphingosine 1-phosphate => Ethanolamine phosphate. Sphingosine 1-phosphate <=> Ethanolamine phosphate + Hexadecenal (R06516, EC 4.1.2.27). Catalysed by sphinganine-1-phosphate aldolase: Prubr_16510.
Sphinganine 1-phosphate => Ethanolamine phosphate. Sphinganine 1-phosphate <=> Ethanolamine phosphate + Hexadecanal (R02464, EC 4.1.2.27). Catalysed by sphinganine-1-phosphate aldolase: Prubr_16510.
Galactosylceramide => N-Acylsphingosine. Galactosylceramide + H2O <=> D-Galactose + N-Acylsphingosine (R03617, EC 3.2.1.46). Catalysed by galactosylceramidase: Prubr_11070.
Digalactosylceramide => Galactosylceramide. Digalactosylceramide + H2O <=> Galactosylceramide + D-Galactose (R04019, EC 3.2.1.22). Catalysed by alpha-galactosidase: galA (Prubr_70580).
Psychosine => Sphingosine. Psychosine + H2O <=> D-Galactose + Sphingosine (R13179, EC 3.2.1.46). Catalysed by galactosylceramidase: Prubr_11070.
Glucosylceramide => N-Acylsphingosine. Glucosylceramide + H2O <=> D-Glucose + N-Acylsphingosine (R01498, EC 3.2.1.45). Catalysed by glucosylceramidase: srfJ (Prubr_60250).
Gangliotriaosylceramide-II3 sulfate => Lactosylceramide sulfate. Gangliotriaosylceramide-II3 sulfate + H2O <=> Lactosylceramide sulfate + N-Acetyl-D-galactosamine (R12963, EC 3.2.1.52). Catalysed by hexosaminidase: Prubr_07700.
GM4 => Galactosylceramide. Galactosylceramide + N-Acetylneuraminate <=> GM4 + H2O (R04018, EC 3.2.1.18). Catalysed by sialidase-1: Prubr_64840.
Globoside => alpha-D-Galactosyl-(1->4)-beta-D-galactosyl-(1->4)-beta-D-glucosyl-(1<->1)-ceramide. alpha-D-Galactosyl-(1->4)-beta-D-galactosyl-(1->4)-beta-D-glucosyl-(1<->1)-ceramide + N-Acetyl-D-galactosamine <=> Globoside + H2O (R04184, EC 3.2.1.52). Catalysed by hexosaminidase: Prubr_07700.
alpha-D-Galactosyl-(1->4)-beta-D-galactosyl-(1->4)-beta-D-glucosyl-(1<->1)-ceramide => Lactosylceramide. alpha-D-Galactosyl-(1->4)-beta-D-galactosyl-(1->4)-beta-D-glucosyl-(1<->1)-ceramide + H2O <=> D-Galactose + Lactosylceramide (R03618, EC 3.2.1.22). Catalysed by alpha-galactosidase: galA.
N-Acetyl-D-galactosaminyl-(N-acetylneuraminyl)-D-galactosyl-D-glucosylceramide => GM3. N-Acetyl-D-galactosaminyl-(N-acetylneuraminyl)-D-galactosyl-D-glucosylceramide + H2O <=> GM3 + N-Acetyl-D-galactosamine (R04586, EC 3.2.1.52). Catalysed by hexosaminidase: Prubr_07700.
GM3 => Lactosylceramide. Lactosylceramide + N-Acetylneuraminate <=> GM3 + H2O (R03491, EC 3.2.1.18). Catalysed by sialidase-1: Prubr_64840.
GA2 => Lactosylceramide. GA2 + H2O <=> Lactosylceramide + N-Acetyl-D-galactosamine (R03492, EC 3.2.1.52). Catalysed by hexosaminidase: Prubr_07700.
D-Glucosylsphingosine => Sphingosine. D-Glucosylsphingosine + H2O <=> D-Glucose + Sphingosine (R13178, EC 3.2.1.45). Catalysed by glucosylceramidase: srfJ.
